Organism: Marnyiella aurantia CX-624, genome GCF_014041915.1 (Bacteroidota); 6 of 13 orthologous groups of one pathway present.

- PanB, Ketopantoate hydroxymethyltransferase (COG0413; EC 2.1.2.11): H1R16_RS08565 (WP_181886993.1, 271 aa)
- PanD, Aspartate 1-decarboxylase (COG0853; EC 4.1.1.11): H1R16_RS04415 (WP_158064703.1, 116 aa)
- PanC, Pantothenate synthetase (pantoate--beta-alanine ligase, AMP-forming) (COG0414; EC 6.3.2.1): H1R16_RS10540 (WP_181886590.1, 282 aa)
- CoaBC, Phosphopantothenoylcysteine synthetase (COG0452; EC 4.1.1.36;EC 6.3.2.5): H1R16_RS06870 (WP_181887308.1, 401 aa)
- CoaD, Phosphopantetheine adenylyltransferase (COG0669; EC 2.7.7.3): H1R16_RS09645 (WP_181886745.1, 153 aa)
- CoaE, Dephospho-CoA kinase (COG0237; EC 2.7.1.24): H1R16_RS05825 (WP_181887985.1, 209 aa)
Not found in this genome: PanE (COG1893), GadA (COG0076), aPPS (COG1701), CoaA (COG1072), PanK (COG5146), PoK (COG1829), CAB4 (COG1019)

Pathway or system: Pantothenate/CoA biosynthesis.
